One subsystem of EMBL GEMs Nonomuraea maritima CGMCC 4 5681, a genome-scale metabolic model of Nonomuraea maritima CGMCC 4 5681: 104 reactions and 3 genes.
The model file names no subsystems; reactions are grouped by the subsystem or pathway that their identifiers have in BiGG, VMH, KEGG or MetaCyc, so a group may be only a fragment of its pathway.

reaction | equation | compartment | EC | gene rule | PMID
(S)-Propane-1,2-diol transport via diffusion (extracellular to periplasm) | (S)-Propane-1,2-diol [extracellular space] ⇌ (S)-Propane-1,2-diol [periplasm] | several | - | - | -
23cAMP transport via diffusion (extracellular to periplasm) | 2',3'-Cyclic AMP [extracellular space] ⇌ 2',3'-Cyclic AMP [periplasm] | several | - | - | -
23cCMP transport via diffusion (extracellular to periplasm) | 2',3'-Cyclic CMP [extracellular space] ⇌ 2',3'-Cyclic CMP [periplasm] | several | - | - | -
23cGMP transport via diffusion (extracellular to periplasm) | 2',3'-Cyclic GMP [extracellular space] ⇌ 2',3'-Cyclic GMP [periplasm] | several | - | - | -
23cUMP transport via diffusion (extracellular to periplasm) | 2',3'-Cyclic UMP [extracellular space] ⇌ 2',3'-Cyclic UMP [periplasm] | several | - | - | -
N-Acetyl-D-glucosamine transport via diffusion (extracellular to periplasm) | N-Acetyl-D-glucosamine [extracellular space] ⇌ N-Acetyl-D-glucosamine [periplasm] | several | - | - | -
Acetate transport via diffusion (extracellular to periplasm) | Acetate [extracellular space] ⇌ Acetate [periplasm] | several | - | WP_090758323.1 | -
Adenine transport via diffusion (extracellular to periplasm) | Adenine [extracellular space] ⇌ Adenine [periplasm] | several | - | - | -
Alpha-ketoglutarate transport via diffusion (extracellular to periplasm) | 2-Oxoglutarate [extracellular space] ⇌ 2-Oxoglutarate [periplasm] | several | - | - | -
L-alanine transport via diffusion (extracellular to periplasm) | L-Alanine [extracellular space] ⇌ L-Alanine [periplasm] | several | - | - | -
AMP transport via diffusion (extracellular to periplasm) | AMP [extracellular space] ⇌ AMP [periplasm] | several | - | - | -
GlcNAc-anhMurNAc transport via diffusion (extracellular to periplasm) | N-Acetyl-D-glucosamine(anhydrous)N-Acetylmuramic acid [extracellular space] ⇌ N-Acetyl-D-glucosamine(anhydrous)N-Acetylmuramic acid [periplasm] | several | - | - | -
L-arabinose transport via diffusion (extracellular to periplasm) | L-Arabinose [extracellular space] ⇌ L-Arabinose [periplasm] | several | - | - | -
L-asparagine transport via diffusion (extracellular to periplasm) | L-Asparagine [extracellular space] ⇌ L-Asparagine [periplasm] | several | - | - | -
Arsenite transport via diffusion (extracellular to periplasm) | Arsenite [extracellular space] ⇌ Arsenite [periplasm] | several | - | - | -
Beta-alanine transport via diffusion (extracellular to periplasm) | Beta-Alanine [extracellular space] ⇌ Beta-Alanine [periplasm] | several | - | - | -
Butanesulfonate transport via diffusion (extracellular to periplasm) | Butanesulfonate [extracellular space] ⇌ Butanesulfonate [periplasm] | several | - | WP_090758323.1 | -
Butyrate transport via diffusion (extracellular to periplasm) | Butyrate (n-C4:0) [extracellular space] ⇌ Butyrate (n-C4:0) [periplasm] | several | - | WP_090758323.1 | -
Calcium (Ca+2) transport via diffusion (extracellular to periplasm) | Calcium [extracellular space] ⇌ Calcium [periplasm] | several | 3.6.3.8 | WP_090758323.1 | -
Cadmium (Cd+2) transport via diffusion (extracellular to periplasm) | Cadmium [extracellular space] ⇌ Cadmium [periplasm] | several | - | WP_090758323.1 | -
L-Cysteinylglycine transport via diffusion (extracellular to periplasm) | Cys-Gly [extracellular space] ⇌ Cys-Gly [periplasm] | several | - | - | -
Choline transport via diffusion (extracellular to periplasm) | Choline [extracellular space] ⇌ Choline [periplasm] | several | - | - | -
Chloride (Cl-1) transport via diffusion (extracellular to periplasm) | Chloride [extracellular space] ⇌ Chloride [periplasm] | several | - | WP_090758323.1 | -
CMP transport via diffusion (extracellular to periplasm) | CMP [extracellular space] ⇌ CMP [periplasm] | several | - | - | -
CO2 transport via diffusion (extracellular to periplasm) | CO2 [extracellular space] ⇌ CO2 [periplasm] | several | - | WP_090758323.1 | -
Cobalt (Co+2) transport via diffusion (extracellular to periplasm) | Co2+ [extracellular space] ⇌ Co2+ [periplasm] | several | - | WP_090758323.1 | -
L-carnitine transport via diffusion (extracellular to periplasm) | L-Carnitine [extracellular space] ⇌ L-Carnitine [periplasm] | several | - | - | -
Copper (Cu+2) transport via diffusion (extracellular to periplasm) | Cu2+ [extracellular space] ⇌ Cu2+ [periplasm] | several | - | WP_090758323.1 | -
Copper (Cu+1) transport via diffusion (extracellular to periplasm) | Cu+ [extracellular space] ⇌ Cu+ [periplasm] | several | - | WP_090758323.1 | -
DAMP transport via diffusion (extracellular to periplasm) | DAMP [extracellular space] ⇌ DAMP [periplasm] | several | - | - | -
D-arabinose transport via diffusion (extracellular to periplasm) | D Arabinose [extracellular space] ⇌ D Arabinose [periplasm] | several | - | WP_090767501.1 or WP_090770008.1 | -
Decanoate transport via diffusion (extracellular to periplasm) | Decanoate (n-C10:0) [extracellular space] ⇌ Decanoate (n-C10:0) [periplasm] | several | - | - | -
DCMP transport via diffusion (extracellular to periplasm) | DCMP [extracellular space] ⇌ DCMP [periplasm] | several | - | - | -
DGMP transport via diffusion (extracellular to periplasm) | DGMP [extracellular space] ⇌ DGMP [periplasm] | several | - | - | -
Deoxyguanosine transport via diffusion (extracellular to periplasm) | Deoxyguanosine [extracellular space] ⇌ Deoxyguanosine [periplasm] | several | - | - | -
Deoxyribose transport via diffusion extracellular to periplasm | Deoxyribose [extracellular space] ⇌ Deoxyribose [periplasm] | several | - | WP_090770008.1 | -
D-serine transport via diffusion (extracellular to periplasm) | D-Serine [extracellular space] ⇌ D-Serine [periplasm] | several | - | - | -
DTMP transport via diffusion (extracellular to periplasm) | DTMP [extracellular space] ⇌ DTMP [periplasm] | several | - | - | -
Ethanesulfonate transport via diffusion (extracellular to periplasm) | Ethanesulfonate [extracellular space] ⇌ Ethanesulfonate [periplasm] | several | - | WP_090758323.1 | -
Ethanol transport via diffusion (extracellular to periplasm) | Ethanol [extracellular space] ⇌ Ethanol [periplasm] | several | - | WP_090758323.1 | -
Iron (II) transport via diffusion (extracellular to periplasm) | Fe2+ [extracellular space] ⇌ Fe2+ [periplasm] | several | - | WP_090758323.1 | -
Iron (III) transport via diffusion (extracellular to periplasm) | Fe3+ [extracellular space] ⇌ Fe3+ [periplasm] | several | - | WP_090758323.1 | -
Formamide transport via diffusion extracellular to periplasm | Formamide [extracellular space] ⇌ Formamide [periplasm] | several | - | WP_090770008.1 | -
Formate transport via diffusion (extracellular to periplasm) | Formate [extracellular space] ⇌ Formate [periplasm] | several | - | WP_090758323.1 | -
D-fructose transport via diffusion (extracellular to periplasm) | D-Fructose [extracellular space] ⇌ D-Fructose [periplasm] | several | - | - | -
L-fucose transport via diffusion (extracellular to periplasm) | L-Fucose [extracellular space] ⇌ L-Fucose [periplasm] | several | - | - | -
Glycero-3-phosphocholine transport via diffusion (extracellular to periplasm) | Sn-Glycero-3-phosphocholine [extracellular space] ⇌ Sn-Glycero-3-phosphocholine [periplasm] | several | - | - | -
Glycero-3-phosphoethanolamine transport via diffusion (extracellular to periplasm) | Sn-Glycero-3-phosphoethanolamine [extracellular space] ⇌ Sn-Glycero-3-phosphoethanolamine [periplasm] | several | - | - | -
Glycero-3-phospho-1-inositol transport via diffusion (extracellular to periplasm) | Sn-Glycero-3-phospho-1-inositol [extracellular space] ⇌ Sn-Glycero-3-phospho-1-inositol [periplasm] | several | - | - | -
Glycerophosphserine transport via diffusion (extracellular to periplasm) | Glycerophosphoserine [extracellular space] ⇌ Glycerophosphoserine [periplasm] | several | - | - | -
D-galacturonate transport via diffusion (extracellular to periplasm) | D-Galacturonate [extracellular space] ⇌ D-Galacturonate [periplasm] | several | - | WP_090758323.1 | -
Glucose transport via diffusion (extracellular to periplasm) | D-Glucose [extracellular space] ⇌ D-Glucose [periplasm] | several | - | - | -
D-glucuronat transport via diffusion (extracellular to periplasm) | D-Glucuronate [extracellular space] ⇌ D-Glucuronate [periplasm] | several | - | WP_090758323.1 | -
Glycerol transport via diffusion (extracellular to periplasm) | Glycerol [extracellular space] ⇌ Glycerol [periplasm] | several | - | WP_090758323.1 | -
Glycine transport via diffusion (extracellular to periplasm) | Glycine [extracellular space] ⇌ Glycine [periplasm] | several | - | - | -
GMP transport via diffusion (extracellular to periplasm) | GMP [extracellular space] ⇌ GMP [periplasm] | several | - | - | -
H2O transport via diffusion (extracellular to periplasm) | H2O [extracellular space] ⇌ H2O [periplasm] | several | - | WP_090758323.1 (can also be spontaneous) | -
Hydrogen transport via diffusion (extracellular to periplasm) | H2 [extracellular space] ⇌ H2 [periplasm] | several | - | WP_090758323.1 | -
Mercury (Hg+2) transport via diffusion (extracellular to periplasm) | Hg2+ [extracellular space] ⇌ Hg2+ [periplasm] | several | - | - | -
Proton transport via diffusion (extracellular to periplasm) | H+ [extracellular space] ⇌ H+ [periplasm] | several | - | WP_090758323.1 | -
Hypoxanthine transport via diffusion (extracellular to periplasm) | Hypoxanthine [extracellular space] ⇌ Hypoxanthine [periplasm] | several | - | WP_090758323.1 | -
L-isoleucine transport via diffusion (extracellular to periplasm) | L-Isoleucine [extracellular space] ⇌ L-Isoleucine [periplasm] | several | - | WP_090758323.1 | -
IMP transport via diffusion (extracellular to periplasm) | IMP [extracellular space] ⇌ IMP [periplasm] | several | - | - | -
Isethionate transport via diffusion (extracellular to periplasm) | Isethionic acid [extracellular space] ⇌ Isethionic acid [periplasm] | several | - | WP_090758323.1 | -
Potassium transport via diffusion (extracellular to periplasm) | Potassium [extracellular space] ⇌ Potassium [periplasm] | several | - | WP_090758323.1 | -
L-leucine transport via diffusion (extracellular to periplasm) | L-Leucine [extracellular space] ⇌ L-Leucine [periplasm] | several | - | WP_090758323.1 | -
L-lysine transport via diffusion (extracellular to periplasm) | L-Lysine [extracellular space] ⇌ L-Lysine [periplasm] | several | - | WP_090758323.1 | -
Methanol transport via diffusion (extracellular to periplasm) | Methanol [extracellular space] ⇌ Methanol [periplasm] | several | - | WP_090758323.1 | -
Magnesium (Mg+2) transport via diffusion (extracellular to periplasm) | Magnesium [extracellular space] ⇌ Magnesium [periplasm] | several | - | WP_090758323.1 | -
S-methyl-L-methionine transport via diffusion (extracellular to periplasm) | S-Methyl-L-methionine [extracellular space] ⇌ S-Methyl-L-methionine [periplasm] | several | - | - | -
Manganese (Mn+2) transport via diffusion (extracellular to periplasm) | Mn2+ [extracellular space] ⇌ Mn2+ [periplasm] | several | - | WP_090758323.1 | -
Molybdate transport via diffusion (extracellular to periplasm) | Molybdate [extracellular space] ⇌ Molybdate [periplasm] | several | - | WP_090758323.1 | -
Methanesulfonate transport via diffusion (extracellular to periplasm) | Methanesulfonate [extracellular space] ⇌ Methanesulfonate [periplasm] | several | - | WP_090758323.1 | -
Sodium transport via diffusion (extracellular to periplasm) | Sodium [extracellular space] ⇌ Sodium [periplasm] | several | - | WP_090758323.1 | -
Ammonia transport via diffusion (extracellular to periplasm) | Ammonium [extracellular space] ⇌ Ammonium [periplasm] | several | - | WP_090758323.1 (can also be spontaneous) | -
Nickel transport via diffusion (extracellular to periplasm) | Nickel [extracellular space] ⇌ Nickel [periplasm] | several | - | WP_090758323.1 | -
Nitrite transport via diffusion (extracellular to periplasm) | Nitrite [extracellular space] ⇌ Nitrite [periplasm] | several | - | WP_090758323.1 | -
Nitrate transport via diffusion (extracellular to periplasm) | Nitrate [extracellular space] ⇌ Nitrate [periplasm] | several | - | WP_090758323.1 | -
Oxaloacetate transport via diffusion extracellular to periplasm | Oxaloacetate [extracellular space] ⇌ Oxaloacetate [periplasm] | several | 5.3.2.2 | WP_090770008.1 | -
Octanoate transport via diffusion (extracellular to periplasm) | Octanoate (n-C8:0) [extracellular space] ⇌ Octanoate (n-C8:0) [periplasm] | several | - | - | -
Phenethylacetaldehyde transport via diffusion (extracellular to periplasm) | Phenylacetaldehyde [extracellular space] ⇌ Phenylacetaldehyde [periplasm] | several | - | - | -
L-phenylalanine transport via diffusion (extracellular to periplasm) | L-Phenylalanine [extracellular space] ⇌ L-Phenylalanine [periplasm] | several | - | - | -
Phosphate transport via diffusion (extracellular to periplasm) | Phosphate [extracellular space] ⇌ Phosphate [periplasm] | several | - | WP_090758323.1 | -
Propionate transport via diffusion | Propionate (n-C3:0) [extracellular space] ⇌ Propionate (n-C3:0) [periplasm] | several | - | WP_090758323.1 | -
L-Prolinylglycine transport via diffusion (extracellular to periplasm) | L-Prolinylglycine [extracellular space] ⇌ L-Prolinylglycine [periplasm] | several | - | - | -
Putrescine transport via diffusion (extracellular to periplasm) | Putrescine [extracellular space] ⇌ Putrescine [periplasm] | several | - | - | -
Pyruvate transport via diffusion (extracellular to periplasm) | Pyruvate [extracellular space] ⇌ Pyruvate [periplasm] | several | - | WP_090758323.1 | -
Ribose transport via diffusion (extracellular to periplasm) | D-Ribose [extracellular space] ⇌ D-Ribose [periplasm] | several | - | - | -
Shikimate transport via diffusion (extracellular to periplasm) | Shikimate [extracellular space] ⇌ Shikimate [periplasm] | several | - | - | -
Sulfate transport via diffusion (extracellular to periplasm) | Sulfate [extracellular space] ⇌ Sulfate [periplasm] | several | - | WP_090758323.1 | -
Sulfoaceate transport via diffusion (extracellular to periplasm) | Sulfoacetate [extracellular space] ⇌ Sulfoacetate [periplasm] | several | - | WP_090758323.1 | -
D-tartrate transport via diffusion (extracellular to periplasm) | D-tartrate [extracellular space] ⇌ D-tartrate [periplasm] | several | - | - | -
Taurine transport via diffusion (extracellular to periplasm) | Taurine [extracellular space] ⇌ Taurine [periplasm] | several | - | WP_090758323.1 | -
Tetrathionate transport via diffusion extracellular to periplasm | Tetrathionate [extracellular space] ⇌ Tetrathionate [periplasm] | several | - | WP_090770008.1 | -
L-tryptophan transport via diffusion (extracellular to periplasm) | L-Tryptophan [extracellular space] ⇌ L-Tryptophan [periplasm] | several | - | - | -
Thiosulfate transport via diffusion (extracellular to periplasm) | Thiosulfate [extracellular space] ⇌ Thiosulfate [periplasm] | several | - | WP_090758323.1 | -
L-tyrosine transport via diffusion (extracellular to periplasm) | L-Tyrosine [extracellular space] ⇌ L-Tyrosine [periplasm] | several | - | - | -
UMP transport via diffusion (extracellular to periplasm) | UMP [extracellular space] ⇌ UMP [periplasm] | several | - | - | -
Uracil transport via diffusion (extracellular to periplasm) | Uracil [extracellular space] ⇌ Uracil [periplasm] | several | - | - | -
Urea transport via diffusion (extracellular to periplasm) | Urea [extracellular space] ⇌ Urea [periplasm] | several | - | - | -
L-valine transport via diffusion (extracellular to periplasm) | L-Valine [extracellular space] ⇌ L-Valine [periplasm] | several | - | WP_090758323.1 | -
XMP transport via diffusion (extracellular to periplasm) | Xanthosine 5'-phosphate [extracellular space] ⇌ Xanthosine 5'-phosphate [periplasm] | several | - | - | -
Xanthosine transport via diffusion (extracellular to periplasm) | Xanthosine [extracellular space] ⇌ Xanthosine [periplasm] | several | - | - | -
Zinc (Zn+2) transport via diffusion (extracellular to periplasm) | Zinc [extracellular space] ⇌ Zinc [periplasm] | several | - | WP_090758323.1 | -

Subsystem: Transport, Outer Membrane Porin